Carbohydrates and related molecules in Streptomyces ghanaensis ATCC 14672
Subsystem of EMBL GEMs Streptomyces ghanaensis ATCC 14672, a genome-scale metabolic model of Streptomyces ghanaensis ATCC 14672. It holds 14 reactions and 9 genes.
The model file names no subsystems; reactions are grouped by the subsystem or pathway that their identifiers have in BiGG, VMH, KEGG or MetaCyc, so a group may be only a fragment of its pathway.

reaction | equation | compartment | EC | gene rule | PMID
AAMYL_1: Alpha amylase | Starch → Dextrin | extracellular space | 3.2.1.1 | WP_004988960.1 | -
ALDD3: Aldehyde dehydrogenase  propanal  NAD | H2O + NAD+ + Propanal → 2 H+ + NADH + Propionate (n-C3:0) | cytosol | - | WP_004984106.1 or WP_004985061.1 | -
ALDD31_1: Aldehyde dehydrogenase  aminoacetaldehyde  NAD | H2O + NAD+ + Aminoacetaldehyde → Glycine + H+ + NADH | cytosol | - | WP_004984106.1 or WP_004985061.1 | -
ALDD6: Aldehyde dehydrogenase  hexanal  NAD | H2O + NAD+ + Hexanal → 2 H+ + Hexanoate (n-C6:0) + NADH | cytosol | 1.2.1.3, 1.2.1.36, 1.2.1.48 | WP_004984106.1 or WP_004985061.1 | -
ARABRr: Arabinose reductase | L-Arabinose + H+ + NADPH ⇌ NADP+ + L Arabinitol | cytosol | 1.1.1.2, 1.1.1.21 | WP_050793865.1 | -
FORAMD | H2O + Formamide → Formate + Ammonium | cytosol | 3.5.1.49 | WP_004987663.1 | -
GLCRD_1: Glucarate dehydratase | D-Glucarate → H2O + 5 Dehydro 4 deoxy D glucarate | cytosol | 4.2.1.40 | WP_004988309.1 | -
GLCRAL_1: 5 dehydro 4 deoxyglucarate aldolase | 5 Dehydro 4 deoxy D glucarate → Pyruvate + 2 Hydroxy 3 oxopropanoate | cytosol | 4.1.2.20 | - | -
HOXPRx: 2 hydroxy 3 oxopropionate reductase  NAD | (R)-Glycerate + NAD+ ⇌ H+ + NADH + 2 Hydroxy 3 oxopropanoate | cytosol | 1.1.1, 1.1.1.60 | - | -
GLXCBL: Glyoxalate carboligase | 2 Glyoxylate + H+ → CO2 + 2 Hydroxy 3 oxopropanoate | cytosol | 4.1.1.47 | WP_004979557.1 | -
GNKr: Gluconokinase | ATP + D Gluconate → 6-Phospho-D-gluconate + ADP + H+ | cytosol | 2.7.1.12 | - | -
LAAF: Alpha N arabinofuranosidase | 3 H2O + Alpha L Arabinan → 3 L-Arabinose | extracellular space | - | WP_043495069.1 | -
PGMT_B: B phosphoglucomutase | Beta D glucose 6 phosphate ⇌ Beta D Glucose 1 phosphate | cytosol | 5.4.2.6 | - | -
S6PG: Salicin 6 phosphate glucohydrolase | H2O + Salicin 6-phosphate → D-Glucose 6-phosphate + 2 Hydroxymethyl phenol | cytosol | 3.2.1.86 | WP_004988017.1 | -